EMBL GEMs Bordetella holmesii ATCC 51541: Amino acids and related molecules
Organism: Bordetella holmesii ATCC 51541
7 reactions and 4 genes.
The model file names no subsystems; reactions are grouped by the subsystem or pathway that their identifiers have in BiGG, VMH, KEGG or MetaCyc, so a group may be only a fragment of its pathway.

- L-Arginine + H2O → Urea + L Ornithine in the cytosol. Arginase (EC 3.5.3.1), encoded by rocF.
- N2-Acetyl-L-ornithine + L-Glutamate ⇌ N-Acetyl-L-glutamate + L Ornithine in the cytosol. Ornithine transacetylase (EC 2.3.1.35), no gene assigned.
- D-Alanyl-D-alanine + H2O → 2 D-Alanine in the extracellular space. D alanyl aminopeptidase (EC 3.4.13.22), encoded by LK440_RS12245.
- Reduced glutathione + H2O ⇌ Cys-Gly + L-Glutamate in the extracellular space. Gamma glutamyltransferase (EC 3.4.19, 3.4.19.13), encoded by WP_005020125.1.
- L-Glutamate + 3-(Imidazol-4-yl)-2-oxopropyl phosphate → 2-Oxoglutarate + H+ + L-Histidinol phosphate in the cytosol. Histidinol phosphate transaminase (EC 2.6.1.9), encoded by hisC.
- CoA + NAD+ + S Methylmalonate semialdehyde → CO2 + NADH + Propanoyl-CoA in the cytosol. Methylmalonate semialdehyde dehydrogenase  acylating, no gene assigned.
- H2O + S-Ribosyl-L-homocysteine → L-Homocysteine + D-Ribose in the cytosol. 5 deoxyribos 5 ylhomocysteinase (EC 4.4.1.21), no gene assigned.

Genes: rocF, LK440_RS12245, WP_005020125.1, hisC